D-gluconate degradation in Sapajus apella

Class: Carbohydrate acid metabolism. Proteins placed by automatic annotation (unreviewed entries).

Member: gluconokinase (EC 2.7.1.12). Genes: IDNK (A0A6J3IW20)
  D-gluconate + ATP = 6-phospho-D-gluconate + ADP + H(+) [RHEA:19433]
